MapMan bin: Protein biosynthesis > organelle machinery > translation elongation > elongation factor (EF-Ts)
Species: Pisum sativum
Database: MapMan bin assignment (PLAZA 5.0)
Identifier: 17.7.4.2
Parent bin: Protein biosynthesis > organelle machinery > translation elongation

Genes assigned to this bin (2):
- Psat1g052160
- Psat1g044600
